L-valine biosynthesis in Acetanaerobacterium elongatum

Class: Amino-acid biosynthesis. Proteins placed by automatic annotation (unreviewed entries).

Sub-pathway: L-valine from pyruvate
Step 1 of 4: acetolactate synthase (EC 2.2.1.6). Genes: SAMN05192585_1447 (A0A1H0FV20), SAMN05192585_1448 (A0A1H0FVA3)
  2 pyruvate + H(+) = (2S)-2-acetolactate + CO2 [RHEA:25249]
Step 2 of 4: ketol-acid reductoisomerase (NADP(+)) (EC 1.1.1.86); ketol-acid reductoisomerase [NAD(P)(+)] (EC 1.1.1.383). Genes: ilvC (SAMN05192585_1449, A0A1H0FVE8)
  (2R)-2,3-dihydroxy-3-methylbutanoate + NADP(+) = (2S)-2-acetolactate + NADPH + H(+) [RHEA:22068]
  (2R,3R)-2,3-dihydroxy-3-methylpentanoate + NADP(+) = (S)-2-ethyl-2-hydroxy-3-oxobutanoate + NADPH + H(+) [RHEA:13493]
Step 3 of 4: dihydroxy-acid dehydratase (EC 4.2.1.9). Genes: ilvD (SAMN05192585_14410, A0A1H0FVH1)
  (2R,3R)-2,3-dihydroxy-3-methylpentanoate = (S)-3-methyl-2-oxopentanoate + H2O [RHEA:27694]
  (2R)-2,3-dihydroxy-3-methylbutanoate = 3-methyl-2-oxobutanoate + H2O [RHEA:24809]
Step 4 of 4: branched-chain-amino-acid transaminase (EC 2.6.1.42). Genes: SAMN05192585_12054 (A0A1H0BTH4)
  L-isoleucine + 2-oxoglutarate = (S)-3-methyl-2-oxopentanoate + L-glutamate [RHEA:24801]
  L-valine + 2-oxoglutarate = 3-methyl-2-oxobutanoate + L-glutamate [RHEA:24813]
  L-leucine + 2-oxoglutarate = 4-methyl-2-oxopentanoate + L-glutamate [RHEA:18321]
